MapMan bin: RNA processing > RNA modification > mRNA methylation > N6-methyladenosine demethylation > demethylase (ALKBH9)
Species: Beta vulgaris
Database: MapMan bin assignment (PLAZA 5.0)
Identifier: 16.5.8.3.1
Parent bin: RNA processing > RNA modification > mRNA methylation > N6-methyladenosine demethylation

Genes assigned to this bin (2):
- EL10As8g23836
- EL10Ac3g05221
